Biosynthesis of unsaturated fatty acids - Saxibacter everestensis
KEGG pathway sevr01040
Organism: Saxibacter everestensis (Prokaryotes > Bacteria > Actinomycetota > Saxibacter)
The steps and any description are KEGG's general ones. This genome's genes are matched to them by orthology.
Class: Metabolism > Lipid metabolism

## Reactions
(6Z,9Z,12Z,15Z,18Z,21Z)-Tetracosahexaenoyl-CoA => (2E,6Z,9Z,12Z,15Z,18Z,21Z)-Tetracosaheptaenoyl-CoA. (6Z,9Z,12Z,15Z,18Z,21Z)-Tetracosahexaenoyl-CoA + Oxygen <=> (2E,6Z,9Z,12Z,15Z,18Z,21Z)-Tetracosaheptaenoyl-CoA + Hydrogen peroxide (R07934, EC 1.3.3.6). Catalysed by acyl-CoA oxidase: LWF01_08005.
(6Z,9Z,12Z,15Z,18Z)-Tetracosapentaenoyl-CoA => (2E,6Z,9Z,12Z,15Z,18Z)-Tetracosahexaenoyl-CoA. (6Z,9Z,12Z,15Z,18Z)-Tetracosapentaenoyl-CoA + Oxygen <=> (2E,6Z,9Z,12Z,15Z,18Z)-Tetracosahexaenoyl-CoA + Hydrogen peroxide (R07950, EC 1.3.3.6). Catalysed by acyl-CoA oxidase: LWF01_08005.
Palmitoyl-CoA => Hexadecanoic acid. Palmitoyl-CoA + H2O <=> CoA + Hexadecanoic acid (R01274, EC 3.1.2.20). Catalysed by acyl-CoA thioesterase II: LWF01_09845.
